MapMan bin: Amino acid metabolism > biosynthesis > serine family > glycine > serine hydroxymethyltransferase (SHM)
Species: Quercus lobata
Database: MapMan bin assignment (PLAZA 5.0)
Identifier: 4.1.4.3.1
Parent bin: Amino acid metabolism > biosynthesis > serine family > glycine

Genes assigned to this bin (3):
- LOC115994463 (serine hydroxymethyltransferase 4)
- LOC115977495 (serine hydroxymethyltransferase 7-like)
- SHM7 (serine hydroxymethyltransferase 7)
